L-tryptophan biosynthesis in Heliophilum fasciatum

Class: Amino-acid biosynthesis. Proteins placed by automatic annotation (unreviewed entries).

Sub-pathway: L-tryptophan from chorismate
Step 1 of 5: anthranilate synthase (EC 4.1.3.27). Genes: trpE (EDD73_11558, A0A4R2RJ16)
  chorismate + L-glutamine = anthranilate + pyruvate + L-glutamate + H(+) [RHEA:21732]
Step 2 of 5: anthranilate phosphoribosyltransferase (EC 2.4.2.18). Genes: trpD (EDD73_11560, A0A4R2RLI7)
  N-(5-phospho-beta-D-ribosyl)anthranilate + diphosphate = 5-phospho-alpha-D-ribose 1-diphosphate + anthranilate [RHEA:11768]
Step 3 of 5: phosphoribosylanthranilate isomerase (EC 5.3.1.24). Genes: trpF (EDD73_11562, A0A4V2SWW1)
  N-(5-phospho-beta-D-ribosyl)anthranilate = 1-(2-carboxyphenylamino)-1-deoxy-D-ribulose 5-phosphate [RHEA:21540]
Step 4 of 5: indole-3-glycerol-phosphate synthase (EC 4.1.1.48). Genes: EDD73_11561 (A0A4R2RXG6)
  1-(2-carboxyphenylamino)-1-deoxy-D-ribulose 5-phosphate + H(+) = (1S,2R)-1-C-(indol-3-yl)glycerol 3-phosphate + CO2 + H2O [RHEA:23476]
Step 5 of 5: tryptophan synthase (EC 4.2.1.20). Genes: trpA (EDD73_11564, A0A4R2RLP8), trpB (EDD73_11563, A0A4R2RND7)
  (1S,2R)-1-C-(indol-3-yl)glycerol 3-phosphate + L-serine = D-glyceraldehyde 3-phosphate + L-tryptophan + H2O [RHEA:10532]
